Bisphenol degradation in Burkholderia sp. (strain CCGE1003)
Subsystem of Path2Models BMID000000141562, a genome-scale metabolic model of Burkholderia sp. (strain CCGE1003). It holds 4 reactions and 3 genes.
The model assigns no subsystems; reactions are grouped by the KEGG pathway of their KEGG reaction, so a group may be only a fragment of its pathway. Arrows are two-way because the pipeline did not curate directions.

- H2O + 1,2-bis(4-hydroxyphenyl)propan-2-ol + NAD(+) <-> H(+) + NADH(2-) + bisphenol A + dioxygen in the intracellular. R06883 (EC 1.14.-.-), encoded by BC1003_1566 or BC1003_3437 or BC1003_3801.
- H2O + 2,3-Bis(4-hydroxyphenyl)-1,2-propanediol + NAD(+) <-> H(+) + NADH(2-) + 2,2-bis(4-hydroxyphenyl)-1-propanol + dioxygen in the intracellular. R06888 (EC 1.14.-.-), encoded by BC1003_1566 or BC1003_3437 or BC1003_3801.
- Bis(4-hydroxyphenyl)methane <-> Bis(4-hydroxyphenyl)methanol in the intracellular. R09102 (EC 1.14.-.-), encoded by BC1003_1566 or BC1003_3437 or BC1003_3801.
- 4,4'-Dihydroxybenzophenone <-> 4-Hydroxyphenyl-4-hydroxybenzoate in the intracellular. R09104 (EC 1.14.-.-), encoded by BC1003_1566 or BC1003_3437 or BC1003_3801.

Genes: BC1003_1566, BC1003_3437, BC1003_3801